Clusters of the STRING functional association network
Organism: Kalmanozyma brasiliensis GHG001

Mixed, incl. Outer kinetochore, and Gamma-tubulin complex: V5E3D2_KALBG, V5E3X9_KALBG, V5E7J6_KALBG, V5E9K1_KALBG, V5EHM4_KALBG, V5EJL5_KALBG, V5EKY8_KALBG, V5EMD1_KALBG, V5ENN9_KALBG, V5EPS8_KALBG, V5ET67_KALBG, V5ETK1_KALBG, V5ETM0_KALBG, V5EUF1_KALBG, V5EVL8_KALBG, V5EVU9_KALBG, V5EVY3_KALBG, V5EX86_KALBG, V5EXM6_KALBG, V5EZG2_KALBG, V5GFU0_KALBG, V5GKT3_KALBG, V5GL05_KALBG, V5GTF4_KALBG
Gamma-tubulin complex, and PPR repeat: V5E7J6_KALBG, V5EHM4_KALBG, V5EJL5_KALBG, V5EKY8_KALBG, V5EMD1_KALBG, V5ENN9_KALBG, V5ETM0_KALBG, V5EVL8_KALBG, V5EVY3_KALBG, V5EX86_KALBG, V5EZG2_KALBG, V5GTF4_KALBG
Gamma-tubulin complex: V5EHM4_KALBG, V5EJL5_KALBG, V5EKY8_KALBG, V5EVL8_KALBG, V5EVY3_KALBG, V5EX86_KALBG, V5GTF4_KALBG
Mixed, incl. Phospholipase A2 activity, and Beta-mannosidase activity: V5E928_KALBG, V5EPY1_KALBG, V5ER35_KALBG, V5EV29_KALBG, V5EW48_KALBG, V5F172_KALBG
Outer kinetochore: V5ET67_KALBG, V5ETK1_KALBG, V5EVU9_KALBG, V5GFU0_KALBG, V5GKT3_KALBG
DNA photolyase, and Leucine-rich repeat, cysteine-containing subtype: V5EAE4_KALBG, V5EMA7_KALBG, V5ER07_KALBG, V5ES05_KALBG, V5ESA6_KALBG
Mixed, incl. Tuberculosis, and Photoreceptor activity: V5E5Q9_KALBG, V5EKV4_KALBG, V5ET16_KALBG, V5EW77_KALBG, V5EWT0_KALBG, V5EWU7_KALBG, V5EY50_KALBG, V5EYX5_KALBG, V5EZ63_KALBG, V5F0Y5_KALBG, V5GQE9_KALBG
Tuberculosis, and Purine-cytosine permease: V5EW77_KALBG, V5EWT0_KALBG, V5EWU7_KALBG, V5EYX5_KALBG, V5EZ63_KALBG
Transcription export complex 2, and Protein C-terminus binding: V5EB58_KALBG, V5EVN5_KALBG, V5EXD9_KALBG, V5EYJ5_KALBG, V5EZV9_KALBG, V5GGE5_KALBG
Mixed, incl. Purine nucleobase metabolic process, and Mitochondrial substrate/solute carrier: V5EH07_KALBG, V5ET85_KALBG, V5EUV4_KALBG, V5F035_KALBG, V5GHX9_KALBG, V5GQJ4_KALBG, V5GQY6_KALBG
Mostly uncharacterized, incl. Regulation of GTPase activity, and Galactosyltransferase activity: V5E3F9_KALBG, V5E755_KALBG, V5E8G4_KALBG, V5E8P1_KALBG, V5EBH5_KALBG, V5EBU6_KALBG, V5EIK1_KALBG, V5ELG3_KALBG, V5EM68_KALBG, V5EM76_KALBG, V5EQF0_KALBG, V5ER27_KALBG, V5ERZ2_KALBG, V5ESS8_KALBG, V5ET37_KALBG, V5ET68_KALBG, V5ETB9_KALBG, V5EU55_KALBG, V5EV26_KALBG, V5EX12_KALBG, V5EXA9_KALBG, V5EXF5_KALBG, V5EY33_KALBG, V5EYF3_KALBG, V5EYW2_KALBG, V5EZA2_KALBG, V5EZD2_KALBG, V5EZK2_KALBG, V5EZY7_KALBG, V5F105_KALBG, V5F182_KALBG, V5F3P5_KALBG, V5GFE9_KALBG, V5GFS4_KALBG, V5GGX8_KALBG, V5GJL9_KALBG, V5GKV2_KALBG, V5GKZ5_KALBG, V5GML6_KALBG, V5GMY6_KALBG, V5GN73_KALBG, V5GNH9_KALBG, V5GNX4_KALBG, V5GVT9_KALBG, V5GW27_KALBG, V5GW79_KALBG
Mostly uncharacterized, incl. Regulation of GTPase activity, and Arrestin-like, C-terminal: V5E755_KALBG, V5E8G4_KALBG, V5E8P1_KALBG, V5EBU6_KALBG, V5EIK1_KALBG, V5EM68_KALBG, V5EM76_KALBG, V5ER27_KALBG, V5ESS8_KALBG, V5ET37_KALBG, V5ET68_KALBG, V5ETB9_KALBG, V5EU55_KALBG, V5EV26_KALBG, V5EX12_KALBG, V5EXA9_KALBG, V5EY33_KALBG, V5EYF3_KALBG, V5EYW2_KALBG, V5EZA2_KALBG, V5EZD2_KALBG, V5EZK2_KALBG, V5EZY7_KALBG, V5F182_KALBG, V5F3P5_KALBG, V5GFE9_KALBG, V5GFS4_KALBG, V5GGX8_KALBG, V5GJL9_KALBG, V5GKV2_KALBG, V5GKZ5_KALBG, V5GML6_KALBG, V5GMY6_KALBG, V5GN73_KALBG, V5GNH9_KALBG, V5GNX4_KALBG, V5GVT9_KALBG, V5GW27_KALBG
Mostly uncharacterized, incl. TBC/RABGAPs, and Dbl homology (DH) domain superfamily: V5E8P1_KALBG, V5EIK1_KALBG, V5EM68_KALBG, V5EM76_KALBG, V5ER27_KALBG, V5ESS8_KALBG, V5ET37_KALBG, V5ET68_KALBG, V5ETB9_KALBG, V5EU55_KALBG, V5EX12_KALBG, V5EY33_KALBG, V5EYF3_KALBG, V5EYW2_KALBG, V5EZA2_KALBG, V5EZD2_KALBG, V5EZK2_KALBG, V5EZY7_KALBG, V5F3P5_KALBG, V5GGX8_KALBG, V5GJL9_KALBG, V5GML6_KALBG, V5GNH9_KALBG, V5GNX4_KALBG, V5GVT9_KALBG, V5GW27_KALBG
Mixed, incl. TBC/RABGAPs, and Transcription factor domain, fungi: V5EIK1_KALBG, V5EM76_KALBG, V5ER27_KALBG, V5ET37_KALBG, V5ETB9_KALBG, V5EU55_KALBG, V5EX12_KALBG, V5EY33_KALBG, V5EYF3_KALBG, V5EZA2_KALBG, V5EZD2_KALBG, V5EZY7_KALBG, V5F3P5_KALBG, V5GGX8_KALBG, V5GJL9_KALBG, V5GML6_KALBG, V5GNX4_KALBG, V5GVT9_KALBG, V5GW27_KALBG
Mixed, incl. TBC/RABGAPs, and Endosome to lysosome transport: V5EIK1_KALBG, V5EM76_KALBG, V5ER27_KALBG, V5ET37_KALBG, V5ETB9_KALBG, V5EU55_KALBG, V5EY33_KALBG, V5EZA2_KALBG, V5EZY7_KALBG, V5F3P5_KALBG, V5GML6_KALBG, V5GVT9_KALBG
Endosome to lysosome transport, and Transcription factor domain, fungi: V5EIK1_KALBG, V5EU55_KALBG, V5EY33_KALBG, V5EZY7_KALBG, V5F3P5_KALBG, V5GVT9_KALBG
Mixed, incl. Forkhead-associated (FHA) domain, and Zinc-binding dehydrogenase: V5EX12_KALBG, V5EYF3_KALBG, V5EZD2_KALBG, V5GJL9_KALBG, V5GNX4_KALBG
Aquaporin-mediated transport, and Carbohydrate kinase, FGGY: V5E9A5_KALBG, V5EPB5_KALBG, V5ESP2_KALBG, V5EWP8_KALBG, V5EWV0_KALBG, V5EXA1_KALBG, V5EXZ7_KALBG, V5EZP7_KALBG, V5F2Z3_KALBG, V5GGM2_KALBG, V5GK48_KALBG, V5GSI8_KALBG
Mixed, incl. RAC1 GTPase cycle, and PX-associated: V5E755_KALBG, V5E8G4_KALBG, V5EBU6_KALBG, V5EV26_KALBG, V5EXA9_KALBG, V5F182_KALBG, V5GFE9_KALBG, V5GFS4_KALBG, V5GKV2_KALBG, V5GKZ5_KALBG, V5GMY6_KALBG, V5GN73_KALBG
Mixed, incl. RAC1 GTPase cycle, and Arrestin-like, N-terminal: V5E8G4_KALBG, V5EV26_KALBG, V5EXA9_KALBG, V5F182_KALBG, V5GKV2_KALBG, V5GN73_KALBG
Water channel activity, and Carbohydrate kinase, FGGY: V5EPB5_KALBG, V5ESP2_KALBG, V5EWP8_KALBG, V5EXZ7_KALBG, V5F2Z3_KALBG, V5GSI8_KALBG
Mixed, incl. PX-associated, and Icosanoid metabolic process: V5EBU6_KALBG, V5GFE9_KALBG, V5GFS4_KALBG, V5GKZ5_KALBG, V5GMY6_KALBG
Inositol phosphate metabolism, and Inositol hexakisphosphate kinase activity: V5E355_KALBG, V5E649_KALBG, V5E796_KALBG, V5EBF3_KALBG, V5ED05_KALBG, V5EFE5_KALBG, V5EFG7_KALBG, V5EK76_KALBG, V5EKK2_KALBG, V5EL06_KALBG, V5EP07_KALBG, V5EPE2_KALBG, V5ERM7_KALBG, V5ERP5_KALBG, V5ET45_KALBG, V5ETJ5_KALBG, V5EUK4_KALBG, V5EV56_KALBG, V5EWC0_KALBG, V5EX21_KALBG, V5EXC3_KALBG, V5EYJ0_KALBG, V5EYS3_KALBG, V5EYU7_KALBG, V5EZ10_KALBG, V5F1H9_KALBG, V5GKN1_KALBG, V5GLY4_KALBG, V5GN52_KALBG, V5GR75_KALBG, V5GUS9_KALBG, V5GV77_KALBG, V5GWA7_KALBG
PI Metabolism: V5E355_KALBG, V5E649_KALBG, V5E796_KALBG, V5EFG7_KALBG, V5EK76_KALBG, V5EP07_KALBG, V5ERP5_KALBG, V5ETJ5_KALBG, V5EUK4_KALBG, V5EV56_KALBG, V5EX21_KALBG, V5EXC3_KALBG, V5EYJ0_KALBG, V5EYS3_KALBG, V5EYU7_KALBG, V5EZ10_KALBG, V5GKN1_KALBG, V5GN52_KALBG, V5GV77_KALBG
PI Metabolism: V5E649_KALBG, V5E796_KALBG, V5EK76_KALBG, V5EP07_KALBG, V5ERP5_KALBG, V5EUK4_KALBG, V5EV56_KALBG, V5EXC3_KALBG, V5EYJ0_KALBG, V5EYU7_KALBG, V5EZ10_KALBG, V5GKN1_KALBG, V5GN52_KALBG, V5GV77_KALBG
Synthesis of PIPs at the ER membrane, and SAC domain: V5ERP5_KALBG, V5EV56_KALBG, V5EZ10_KALBG, V5GN52_KALBG, V5GV77_KALBG
PAS complex: V5E649_KALBG, V5E796_KALBG, V5EP07_KALBG, V5EUK4_KALBG, V5GKN1_KALBG
Inositol phosphate biosynthetic process, and Inositol metabolic process: V5EBF3_KALBG, V5ED05_KALBG, V5EFE5_KALBG, V5EKK2_KALBG, V5EPE2_KALBG, V5ERM7_KALBG, V5EWC0_KALBG, V5F1H9_KALBG, V5GLY4_KALBG, V5GUS9_KALBG, V5GWA7_KALBG
Inositol phosphate biosynthetic process: V5EFE5_KALBG, V5ERM7_KALBG, V5F1H9_KALBG, V5GLY4_KALBG, V5GWA7_KALBG
Inositol monophosphatase-like, and Inositol metabolic process: V5EBF3_KALBG, V5ED05_KALBG, V5EKK2_KALBG, V5EWC0_KALBG, V5GUS9_KALBG
Mixed, incl. Ion transport by P-type ATPases, and Solute:proton antiporter activity: V5E4D9_KALBG, V5E614_KALBG, V5E7G9_KALBG, V5E832_KALBG, V5EBR2_KALBG, V5ECM7_KALBG, V5EF21_KALBG, V5EFK5_KALBG, V5EFK7_KALBG, V5EFV3_KALBG, V5ELJ4_KALBG, V5ENF8_KALBG, V5EP55_KALBG, V5EQ88_KALBG, V5EQY3_KALBG, V5ERP2_KALBG, V5ERY1_KALBG, V5ESL9_KALBG, V5ESM7_KALBG, V5ESP9_KALBG, V5ET07_KALBG, V5ETF1_KALBG, V5ETP5_KALBG, V5EV73_KALBG, V5EWH2_KALBG, V5EXE9_KALBG, V5EXG5_KALBG, V5EZM5_KALBG, V5F162_KALBG, V5F1Z3_KALBG, V5F2X0_KALBG, V5F2X8_KALBG, V5F3A2_KALBG, V5GFJ9_KALBG, V5GIK0_KALBG, V5GN40_KALBG, V5GQ37_KALBG, V5GRJ3_KALBG, V5GTK5_KALBG, V5GTX1_KALBG, V5GUA7_KALBG
Ion transport by P-type ATPases, and Solute:proton antiporter activity: V5E4D9_KALBG, V5E614_KALBG, V5E7G9_KALBG, V5EBR2_KALBG, V5EFK5_KALBG, V5EFK7_KALBG, V5EFV3_KALBG, V5ELJ4_KALBG, V5ENF8_KALBG, V5EP55_KALBG, V5ERP2_KALBG, V5ERY1_KALBG, V5ESM7_KALBG, V5ESP9_KALBG, V5ET07_KALBG, V5ETF1_KALBG, V5ETP5_KALBG, V5EV73_KALBG, V5EWH2_KALBG, V5EXE9_KALBG, V5EZM5_KALBG, V5F1Z3_KALBG, V5F2X0_KALBG, V5F2X8_KALBG, V5F3A2_KALBG, V5GFJ9_KALBG, V5GIK0_KALBG, V5GQ37_KALBG, V5GRJ3_KALBG, V5GTK5_KALBG, V5GTX1_KALBG, V5GUA7_KALBG
Solute:proton antiporter activity, and P-type calcium transporter activity: V5EBR2_KALBG, V5EFK5_KALBG, V5EFK7_KALBG, V5EFV3_KALBG, V5EP55_KALBG, V5ERP2_KALBG, V5ERY1_KALBG, V5ETP5_KALBG, V5EWH2_KALBG, V5EZM5_KALBG, V5F2X8_KALBG, V5F3A2_KALBG, V5GFJ9_KALBG, V5GIK0_KALBG, V5GQ37_KALBG, V5GRJ3_KALBG, V5GTK5_KALBG, V5GUA7_KALBG
Metal ion:proton antiporter activity, and Sodium/Calcium exchangers: V5EFK7_KALBG, V5ETP5_KALBG, V5EWH2_KALBG, V5GFJ9_KALBG, V5GIK0_KALBG, V5GQ37_KALBG, V5GTK5_KALBG
Calcium transport: V5EFV3_KALBG, V5EP55_KALBG, V5ERY1_KALBG, V5EZM5_KALBG, V5GUA7_KALBG
Phospholipid-translocating ATPase N-terminal, and CSC1/OSCA1-like, 7TM region: V5E4D9_KALBG, V5E614_KALBG, V5E7G9_KALBG, V5ELJ4_KALBG, V5ENF8_KALBG, V5ESM7_KALBG, V5ESP9_KALBG, V5ET07_KALBG, V5ETF1_KALBG, V5GTX1_KALBG
Phospholipid-translocating ATPase N-terminal: V5E4D9_KALBG, V5E7G9_KALBG, V5ELJ4_KALBG, V5ESP9_KALBG, V5GTX1_KALBG
Miscellaneous transport and binding events, and Dimerisation and cyclophilin-binding domain of Mon2: V5E832_KALBG, V5EF21_KALBG, V5EXG5_KALBG, V5F162_KALBG, V5GN40_KALBG
Mixed, incl. Sterol transport, and Lipid-binding: V5E6V0_KALBG, V5EBZ1_KALBG, V5EDW0_KALBG, V5EDZ0_KALBG, V5EK63_KALBG, V5ELG0_KALBG, V5EPB0_KALBG, V5ER37_KALBG, V5ERY9_KALBG, V5ESV5_KALBG, V5ETC2_KALBG, V5EU86_KALBG, V5EV96_KALBG, V5EW74_KALBG, V5EWF7_KALBG, V5EWK1_KALBG, V5EX92_KALBG, V5EXT3_KALBG, V5EXW9_KALBG, V5EY94_KALBG, V5EYI0_KALBG, V5EZJ7_KALBG, V5F296_KALBG, V5F2K9_KALBG, V5GEJ6_KALBG, V5GF31_KALBG, V5GH12_KALBG, V5GP12_KALBG, V5GRX9_KALBG, V5GU17_KALBG
Mixed, incl. Sterol transport, and Linoleic acid metabolism: V5E6V0_KALBG, V5EDZ0_KALBG, V5EK63_KALBG, V5EPB0_KALBG, V5ER37_KALBG, V5ERY9_KALBG, V5ESV5_KALBG, V5ETC2_KALBG, V5EV96_KALBG, V5EW74_KALBG, V5EWF7_KALBG, V5EX92_KALBG, V5EXT3_KALBG, V5EXW9_KALBG, V5EY94_KALBG, V5EYI0_KALBG, V5EZJ7_KALBG, V5F296_KALBG, V5F2K9_KALBG, V5GEJ6_KALBG, V5GF31_KALBG, V5GH12_KALBG, V5GP12_KALBG, V5GRX9_KALBG, V5GU17_KALBG
